UDP-galactose biosynthesis (salvage pathway from galactose using UDP-glucose)

Organism: Solanum lycopersicum
Source: LycoCyc Gramene table (computationally predicted pathway/genome database)

Steps:
1. β-D-galactopyranose => α-D-galactopyranose (EC 5.1.3.3; ALDOSE1EPIM-RXN)
   no enzyme is linked to this step in the database
2. α-D-galactopyranose + ATP => H+ + α-D-galactose 1-phosphate + ADP (EC 2.7.1.6; GALACTOKIN-RXN)
   enzyme: galactokinase, encoded by SGN-U582213, SGN-U584089, SGN-U565759, SGN-U571606, SGN-U597201, SGN-U584223
3. α-D-glucopyranose 1-phosphate + UTP + H+ <=> UDP-α-D-glucose + diphosphate (EC 2.7.7.64, 2.7.7.9; GLUC1PURIDYLTRANS-RXN)
   enzyme: UTP:glucose-1-phosphate uridylyltransferase, encoded by SGN-U592226, SGN-U582001, SGN-U579867, SGN-U593392
   enzyme: glucuronate-1-phosphate uridylyltransferase, encoded by SGN-U563260, SGN-U600742
   enzyme: UDP-glucose pyrophosphorylase, encoded by SGN-U591891, SGN-U592664, SGN-U581051
4. UDP-α-D-glucose + α-D-galactose 1-phosphate => UDP-α-D-galactose + α-D-glucopyranose 1-phosphate (EC 2.7.7.12; GALACTURIDYLYLTRANS-RXN)
   enzyme: Probable galactose-1-phosphate uridyl transferase, encoded by SGN-U569568
   follows step 5, 2
5. UDP-α-D-galactose <=> UDP-α-D-glucose (EC 5.1.3.2; UDPGLUCEPIM-RXN)
   enzyme: UDP-glucose 4-epimerase, encoded by SGN-U583215, SGN-U564745, SGN-U588474, SGN-U567238, SGN-U583214

Genes (21): SGN-U582213, SGN-U584089, SGN-U565759, SGN-U571606, SGN-U597201, SGN-U584223, SGN-U592226, SGN-U582001, SGN-U563260, SGN-U591891, SGN-U579867, SGN-U592664, SGN-U581051, SGN-U600742, SGN-U593392, SGN-U569568, SGN-U583215, SGN-U564745, SGN-U588474, SGN-U567238, SGN-U583214

Identifier: GALACTMETAB-PWY
Synonyms: Leloir pathway
Pathway class: Galactose Degradation; Sugar Nucleotide Biosynthesis
Linked pathways: β-D-galactopyranose -> H+ [out] + D-galactopyranose [out] <=> H+ [in] + D-galactopyranose [in] -> lactose degradation III
Evidence in the reference record: experimental
References: PMID 19887636, 24363806, 8647345

Summary (from the reference record of this pathway):
General Information: The biological interconversion of galactose and glucose takes place only by way of the Leloir pathway (this pathway) and requires the three enzymes galactokinase, galactose-1-phosphate uridylyltransferase, and UDP-galactose 4-epimerase. The only biological importance of these enzymes appears to be to provide for the interconversion of galactosyl and glucosyl groups. Galactose mutarotase also participates by producing the galactokinase substrate α-D-galactose from its β:-anomer [PMID 8647345]. The cycle requires an initial amount of UDP-D-glucose, which is produced by UTP-glucose-1-phosphate uridylyltransferase (EC 2.7.7.9).
